Pyridoxal 5'-phosphate salvage in Nostoc flagelliforme CCNUN1

Class: Cofactor metabolism. Proteins placed by automatic annotation (unreviewed entries).

Sub-pathway: pyridoxal 5'-phosphate from pyridoxine 5'-phosphate
Step 1 of 1: pyridoxal 5'-phosphate synthase (EC 1.4.3.5). Genes: pdxH (COO91_07224, A0A2K8T0H9)
  pyridoxine 5'-phosphate + O2 = pyridoxal 5'-phosphate + H2O2 [RHEA:15149]
  pyridoxamine 5'-phosphate + O2 + H2O = pyridoxal 5'-phosphate + H2O2 + NH4(+) [RHEA:15817]
